Nitrotoluene degradation in Shewanella sp. (strain ANA-3)
Subsystem of Path2Models BMID000000141152, a genome-scale metabolic model of Shewanella sp. (strain ANA-3). It holds 3 reactions and 1 gene.
The model assigns no subsystems; reactions are grouped by the KEGG pathway of their KEGG reaction, so a group may be only a fragment of its pathway. Arrows are two-way because the pipeline did not curate directions.

1. R08042, EC 1.-.-.-
   H2O + 2-hydroxylamino-4,6-dinitrotoluene + 2 NAD(+) <-> 2 H(+) + 2 NADH(2-) + 2,4,6-trinitrotoluene  (intracellular)
   Genes: Shewana3_0876

2. R08017, EC 1.-.-.-
   2 H(+) + 2 NADH(2-) + 2,4,6-trinitrotoluene <-> 4-hydroxylamino-2,6-dinitrotoluene + H2O + 2 NAD(+)  (intracellular)
   Genes: Shewana3_0876

3. R08014, EC 1.-.-.-, 1.7.1.-
   2 H(+) + 2,4,6-trinitrotoluene + 2 NADPH <-> 4-hydroxylamino-2,6-dinitrotoluene + H2O + 2 NADP(+)  (intracellular)
   Genes: Shewana3_0876